Organism: Tetrahymena thermophila SB210. Proteins placed by automatic annotation (unreviewed entries).

Sub-pathway: isocitrate from oxaloacetate
Step 1 of 2: citrate synthase (unknown stereospecificity) (EC 2.3.3.16); citrate (Si)-synthase (EC 2.3.3.1). Genes: TTHERM_00537060 (I7LX18)
  oxaloacetate + acetyl-CoA + H2O = citrate + CoA + H(+) [RHEA:16845]

Sub-pathway: succinate from succinyl-CoA (ligase route)
Step 1 of 1: succinate--CoA ligase (ADP-forming) (EC 6.2.1.5). Genes: TTHERM_00068140 (I7LTY1), TTHERM_00437600 (I7M8A6), TTHERM_00535260 (I7MLW4), TTHERM_00079540 (Q23FR1)
  succinate + ATP + CoA = succinyl-CoA + ADP + phosphate [RHEA:17661]

Sub-pathway: fumarate from succinate (eukaryal route)
Step 1 of 1: succinate dehydrogenase (EC 1.3.5.1). Genes: TTHERM_00241700 (I7M403), TTHERM_00047080 (Q23DI3)
  a quinone + succinate = fumarate + a quinol [RHEA:40523]

Not placed at a step:
Other members. Genes: TTHERM_00655610 (Q22GZ1), TTHERM_00049070 (Q23D84)

Pathway: tricarboxylic acid cycle (carbohydrate metabolism) in Tetrahymena thermophila SB210.
